L-tryptophan biosynthesis in Methylobacterium phyllostachyos

Class: Amino-acid biosynthesis. Proteins placed by automatic annotation (unreviewed entries).

Sub-pathway: L-tryptophan from chorismate
Step 1 of 5: anthranilate synthase (EC 4.1.3.27). Genes: trpE (SAMN05216360_10451, A0A1G9WNN6)
  chorismate + L-glutamine = anthranilate + pyruvate + L-glutamate + H(+) [RHEA:21732]
Step 2 of 5: anthranilate phosphoribosyltransferase (EC 2.4.2.18). Genes: trpD (SAMN05216360_10449, A0A1G9WNM7)
  N-(5-phospho-beta-D-ribosyl)anthranilate + diphosphate = 5-phospho-alpha-D-ribose 1-diphosphate + anthranilate [RHEA:11768]
Step 3 of 5: phosphoribosylanthranilate isomerase (EC 5.3.1.24). Genes: trpF (SAMN05216360_11980, A0A1H0IMF0)
  N-(5-phospho-beta-D-ribosyl)anthranilate = 1-(2-carboxyphenylamino)-1-deoxy-D-ribulose 5-phosphate [RHEA:21540]
Step 4 of 5: indole-3-glycerol-phosphate synthase (EC 4.1.1.48). Genes: trpC (SAMN05216360_10448, A0A1G9WMH3)
  1-(2-carboxyphenylamino)-1-deoxy-D-ribulose 5-phosphate + H(+) = (1S,2R)-1-C-(indol-3-yl)glycerol 3-phosphate + CO2 + H2O [RHEA:23476]
Step 5 of 5: tryptophan synthase (EC 4.2.1.20). Genes: trpA (SAMN05216360_104255, A0A1G9X5V3), trpB (SAMN05216360_12458, A0A1H0K2F3)
  (1S,2R)-1-C-(indol-3-yl)glycerol 3-phosphate + L-serine = D-glyceraldehyde 3-phosphate + L-tryptophan + H2O [RHEA:10532]
